Organism: Aquiflexum balticum DSM 16537. Proteins placed by automatic annotation (unreviewed entries).

Sub-pathway: menaquinol from 1,4-dihydroxy-2-naphthoate
Step 1 of 2: 1,4-dihydroxy-2-naphthoate polyprenyltransferase (EC 2.5.1.74). Genes: menA (SAMN00777080_4868, A0A1W2HBF5)
  an all-trans-polyprenyl diphosphate + 1,4-dihydroxy-2-naphthoate + H(+) = a 2-demethylmenaquinol + CO2 + diphosphate [RHEA:26478]
Step 2 of 2: demethylmenaquinone methyltransferase (EC 2.1.1.163). Genes: menG (SAMN00777080_0437, A0A1W2GZ35)
  a 2-demethylmenaquinol + S-adenosyl-L-methionine = a menaquinol + S-adenosyl-L-homocysteine + H(+) [RHEA:42640]

Not placed at a step:
Member: 2-succinyl-5-enolpyruvyl-6-hydroxy-3-cyclohexene-1-carboxylic-acid synthase (EC 2.2.1.9). Genes: menD (SAMN00777080_2623, A0A1W2H5W5)
  isochorismate + 2-oxoglutarate + H(+) = 5-enolpyruvoyl-6-hydroxy-2-succinyl-cyclohex-3-ene-1-carboxylate + CO2 [RHEA:25593]
Member: 1,4-dihydroxy-2-naphthoyl-CoA synthase (EC 4.1.3.36). Genes: menB (SAMN00777080_4522, A0A1W2HAP7)
  2-succinylbenzoyl-CoA + H(+) = 1,4-dihydroxy-2-naphthoyl-CoA + H2O [RHEA:26562]

Pathway: menaquinone biosynthesis (quinol/quinone metabolism) in Aquiflexum balticum DSM 16537.
